# Glycosphingolipid biosynthesis - lacto and neolacto series - Teleopsis dalmanni (Malaysian stalk-eyed fly)
KEGG pathway tda00601
Organism: Teleopsis dalmanni (Malaysian stalk-eyed fly) (Eukaryotes > Animals > Insects > Diptera)
Genes are placed on KEGG's reference pathway by orthology. The organism may not use every step.
Class: Metabolism > Glycan biosynthesis and metabolism

Reactions:
* Paragloboside => IV4Gala-nLc4-Cer. UDP-D-galactose + Paragloboside <=> UDP + IV4Gala-nLc4-Cer (R11375, EC 2.4.1.228). Catalysed by lactosylceramide 4-alpha-galactosyltransferase: 119678646, 119684569, 119685228, 119690031.
